Spermidine biosynthesis in Thermococcus piezophilus

Class: Amine and polyamine biosynthesis. Proteins placed by automatic annotation (unreviewed entries).

Sub-pathway: spermidine from putrescine
Step 1 of 1: spermidine synthase (EC 2.5.1.16). Genes: speE (A7C91_02230, A0A172WFD6)
  S-adenosyl 3-(methylsulfanyl)propylamine + putrescine = S-methyl-5'-thioadenosine + spermidine + H(+) [RHEA:12721]
